Protein homeostasis > autophagy > phagophore expansion > ATG12-ATG5-ATG16 conjugation system
Zea mays, MapMan bin assignment (MapMan store resource 537)

Identifier: 19.3.3.3
Parent bin: Protein homeostasis > autophagy > phagophore expansion
Child terms with annotated genes: Protein homeostasis > autophagy > phagophore expansion > ATG12-ATG5-ATG16 conjugation system > ubiquitin-fold protein (ATG12) (1); Protein homeostasis > autophagy > phagophore expansion > ATG12-ATG5-ATG16 conjugation system > regulatory factor (ATG5) (1); Protein homeostasis > autophagy > phagophore expansion > ATG12-ATG5-ATG16 conjugation system > regulatory protein (ATG16) (1); Protein homeostasis > autophagy > phagophore expansion > ATG12-ATG5-ATG16 conjugation system > ATG12-conjugation E2 protein (ATG10) (1)

Protein homeostasis > autophagy > phagophore expansion > ATG12-ATG5-ATG16 conjugation system > ubiquitin-fold protein (ATG12) (1):
LOC100240693

Protein homeostasis > autophagy > phagophore expansion > ATG12-ATG5-ATG16 conjugation system > regulatory factor (ATG5) (1):
- LOC732728 (autophagy protein 5)

Protein homeostasis > autophagy > phagophore expansion > ATG12-ATG5-ATG16 conjugation system > regulatory protein (ATG16) (1):
LOC100282904

Protein homeostasis > autophagy > phagophore expansion > ATG12-ATG5-ATG16 conjugation system > ATG12-conjugation E2 protein (ATG10) (1):
LOC100240692
